A KEGG organism pathway
Organism: Methylobacterium fujisawaense (Prokaryotes > Bacteria > Alphaproteobacteria > Methylobacterium)
The steps and any description are KEGG's general ones. This genome's genes are matched to them by orthology.
Only part of this genome's gene assignments is listed here.

## Genes
  petA (ABC766_06965): ubiquinol-cytochrome c reductase iron-sulfur subunit [K00411; EC 7.1.1.8]
  rocF (ABC766_27030): arginase [K01476; EC 3.5.3.1]

Name of this pathway: Efferocytosis - Methylobacterium fujisawaense
KEGG pathway mfuj04148
Class: Cellular Processes > Transport and catabolism
